Ergothioneine biosynthesis in Catellatospora chokoriensis

Class: Amino-acid biosynthesis. Proteins placed by automatic annotation (unreviewed entries).

Member: glutamate--cysteine ligase (EC 6.3.2.2). Genes: gshA (Cch02nite_13350, A0A8J3JMY1)
  L-cysteine + L-glutamate + ATP = gamma-L-glutamyl-L-cysteine + ADP + phosphate + H(+) [RHEA:13285]
Member: L-histidine N(alpha)-methyltransferase (EC 2.1.1.44). Genes: egtD (Cch02nite_13320, A0A8J3JZR7)
  L-histidine + 3 S-adenosyl-L-methionine = hercynine + 3 S-adenosyl-L-homocysteine + 3 H(+) [RHEA:38471]
Member: gamma-glutamyl hercynylcysteine S-oxide synthase (EC 1.14.99.50). Genes: egtB (Cch02nite_13340, A0A8J3NR96)
  gamma-L-glutamyl-L-cysteine + hercynine + O2 = gamma-L-glutamyl-hercynylcysteine S-oxide + H2O [RHEA:42672]
Member: gamma-glutamyl hercynylcysteine S-oxide hydrolase (EC 3.5.1.118). Genes: egtC (Cch02nite_13330, A0A8J3K1T4)
  gamma-L-glutamyl-hercynylcysteine S-oxide + H2O = S-(hercyn-2-yl)-L-cysteine S-oxide + L-glutamate [RHEA:42684]
